A KEGG organism pathway
Organism: Paraburkholderia fungorum (Prokaryotes > Bacteria > Betaproteobacteria > Paraburkholderia)
The steps and any description are KEGG's general ones. This genome's genes are matched to them by orthology.

## Reactions
Urea => CO2. Urea + H2O <=> CO2 + 2 Ammonia (R00131, EC 3.5.1.5). Catalysed by urease subunit alpha: ureC (OI25_788); urease subunit beta: ureB (OI25_787); urease subunit gamma: ureA (OI25_786).
Urea => Urea-1-carboxylate. ATP + Urea + HCO3- <=> ADP + Orthophosphate + Urea-1-carboxylate (R00774, EC 6.3.4.6). Catalysed by urea/guanidine carboxylase: uca (OI25_3647).
Urea-1-carboxylate => CO2. Urea-1-carboxylate + H2O <=> 2 CO2 + 2 Ammonia (R00005, EC 3.5.1.54). Catalysed by allophanate hydrolase: atzF (OI25_3648), atzF (OI25_7103).
Urea => HCO3-. Urea + 2 H2O <=> HCO3- + 2 Ammonia (R13420, EC 3.5.1.5). Catalysed by urease subunit alpha: ureC; urease subunit beta: ureB; urease subunit gamma: ureA.
Biuret => Urea-1-carboxylate. Biuret + H2O <=> Urea-1-carboxylate + Ammonia (R05563, EC 3.5.1.84). Catalysed by biuret amidohydrolase: OI25_7099.
ATP + Guanidine + HCO3- <=> ADP + Orthophosphate + Carboxyguanidine (R13626, EC 6.3.4.26). Catalysed by urea/guanidine carboxylase: uca.
Carboxyguanidine + H2O <=> Urea-1-carboxylate + Ammonia (R13628, EC 3.5.1.140). Catalysed by carboxyguanidine deiminase: OI25_3644; carboxyguanidine deiminase: OI25_3645.
Triuret + H2O <=> 1-Carboxybiuret + Ammonia (R13636, EC 3.5.2.-). Catalysed by triuret hydrolase: OI25_7097.

Name of this pathway: Atrazine degradation - Paraburkholderia fungorum
KEGG pathway bfn00791
Class: Metabolism > Xenobiotics biodegradation and metabolism
